Organism: Campylobacter gracilis RM3268
Category: Metabolic
Propagated by homology from PW000809

Description:
Serine biosynthesis is a major metabolic pathway in E. coli. Its end product, serine, is not only used in protein synthesis, but also as a precursor for the biosynthesis of glycine, cysteine, tryptophan, and phospholipids. In addition, it directly or indirectly serves as a source of one-carbon units for the biosynthesis of various compounds. The biosynthesis of serine starts with 3-phosphoglyceric acid being metabolized by a NAD driven D-3-phosphoglycerate dehydrogenase / α-ketoglutarate reductase resulting in the release of a NADH, a hydrogen ion and a phosphohydroxypyruvic acid. The latter compound then interacts with an L-glutamic acid through a 3-phosphoserine aminotransferase / phosphohydroxythreonine aminotransferase resulting in oxoglutaric acid and DL-D-phosphoserine. The DL-D-phosphoserine can also be imported into the cytoplasm through a phosphonate ABC transporter. The DL-D-phosphoserine is dephosphorylated by interacting with a water molecule through a phosphoserine phosphatase resulting in the release of a phosphate and an L-serine L-serine is then metabolized by being dehydrated through either a L-serine dehydratase 2 or a L-serine dehydratase 1 resulting in the release of a water molecule, a hydrogen ion and a 2-aminoacrylic acid. The latter compound is an isomer of a 2-iminopropanoate which reacts spontaneously with a water molecule and a hydrogen ion resulting in the release of Ammonium and pyruvic acid. Pyruvic acid then interacts with a coenzyme A through a NAD driven pyruvate dehydrogenase complex resulting in the release of a NADH, a carbon dioxide and an acetyl-CoA.

Reactions among these elements:
1. 2-Aminoacrylic acid => 2-iminopropanoate
2. 2-iminopropanoate + Water + Hydrogen Ion => Ammonium + Pyruvic acid
3. NAD + Coenzyme A + Pyruvic acid => Acetyl-CoA + Carbon dioxide + NADH
4. DL-O-Phosphoserine + Water => Phosphate + L-Serine; catalysed by phosphoserine phosphatase
5. 3-Phosphoglyceric acid + NAD <=> Phosphohydroxypyruvic acid + NADH; catalysed by D-3-phosphoglycerate dehydrogenase

Compounds and other labels in the diagram:
2-Aminoacrylic acid; 2-iminopropanoate; 3-Phosphoglyceric acid; 4Fe-4S; Acetyl-CoA; Adenosine diphosphate; Adenosine triphosphate; Ammonium; Carbon dioxide; Coenzyme A; DL-O-Phosphoserine; Hydrogen Ion; L-Glutamic acid; L-Serine; NAD; NADH; Oxoglutaric acid; Phosphate; Phosphohydroxypyruvic acid; Protein; Pyruvic acid; Water

Pathway: Serine Biosynthesis and Metabolism (PW340042)